Citrate cycle (TCA cycle) in Ostreococcus lucimarinus (strain CCE9901)
Subsystem of Path2Models BMID000000141000, a genome-scale metabolic model of Ostreococcus lucimarinus (strain CCE9901). It holds 26 reactions and 30 genes.
The model assigns no subsystems; reactions are grouped by the KEGG pathway of their KEGG reaction, so a group may be only a fragment of its pathway. Arrows are two-way because the pipeline did not curate directions.

reaction | equation | compartment | EC | gene rule | PMID
MNXR5404_i: oxalosuccinate carboxy-lyase (2-oxoglutarate-forming) | H(+) + oxalatosuccinate(3-) <-> CO(2) + 2-oxoglutarate | intracellular | 1.1.1.41, 1.1.1.42, 4.1.1.- | OSTLU_47417 | -
MNXR59171_i: R00621 | 2 H(+) + 2-oxoglutarate + Thiamine diphosphate <-> CO(2) + 3-Carboxy-1-hydroxypropyl-ThPP | intracellular | 1.2.4.2 | OSTLU_49109 | -
MNXR59473_i: R03316 | [Dihydrolipoyllysine-residue succinyltransferase] S-succinyldihydrolipoyllysine + Thiamine diphosphate <-> 3-Carboxy-1-hydroxypropyl-ThPP + Enzyme N6-(lipoyl)lysine | intracellular | 1.2.4.2 | OSTLU_49109 | -
MNXR59470_i: R03270 | H(+) + [Dihydrolipoyllysine-residue acetyltransferase] S-acetyldihydrolipoyllysine + Thiamine diphosphate <-> 2-Hydroxyethyl-ThPP + Enzyme N6-(lipoyl)lysine | intracellular | 1.2.4.1 | OSTLU_12625 or OSTLU_29179 or OSTLU_15203 or OSTLU_26614 or OSTLU_2905 or OSTLU_31760 | -
MNXR59103_i: pyruvate:thiamin diphosphate acetaldehydetransferase (decarboxylating) | H(+) + H(+) + pyruvate + Thiamine diphosphate <-> CO(2) + 2-Hydroxyethyl-ThPP | intracellular | 1.2.4.1, 2.2.1.6, 4.1.1.1 | OSTLU_12625 or OSTLU_29179 or OSTLU_44053 or OSTLU_51596 or OSTLU_89681 or OSTLU_15203 or OSTLU_26614 or OSTLU_2905 or OSTLU_31760 | -
MNXR56605_i: pyruvate:ferredoxin 2-oxidoreductase (CoA-acetylating) | H(+) + CO(2) + reduced ferredoxin + acetyl-CoA(4-) <-> CoA + oxidized ferredoxin + pyruvate | intracellular | 1.2.7.-, 1.2.7.1 | OSTLU_12625 or OSTLU_15203 or OSTLU_26614 or OSTLU_2905 or OSTLU_29179 or OSTLU_31760 or OSTLU_36056 | -
MNXR3972_i: 2-oxoglutarate:ferredoxin oxidoreductase (decarboxylating) | 2 H(+) + CO(2) + 2 reduced ferredoxin + succinyl-CoA(5-) <-> CoA + 2 oxidized ferredoxin + 2-oxoglutarate | intracellular | 1.2.7.3 | DlsT [OSTLU_119464] or OSTLU_15203 or OSTLU_26614 or OSTLU_49109 | -
MNXR31728_i: Isocitrate:NAD+ oxidoreductase (decarboxylating) | NAD(+) + isocitrate(3-) <-> NADH(2-) + CO(2) + 2-oxoglutarate | intracellular | 1.1.1.286, 1.1.1.41 | OSTLU_47417 | -
MNXR4383_i: ATP:oxaloacetate carboxy-lyase (transphosphorylating;phosphoenolpyruvate-forming) | CO(2) + ADP + phosphoenolpyruvate <-> ATP + oxaloacetate | intracellular | 4.1.1.49 | OSTLU_51006 | -
MNXR1298_i: acetyl-CoA:oxaloacetate C-acetyltransferase (thioester-hydrolysing) | H2O + acetyl-CoA(4-) + oxaloacetate <-> H(+) + CoA + citrate | intracellular | 2.3.3.1, 2.3.3.3, 4.1.3.7 | OSTLU_24535 or OSTLU_37633 | -
MNXR443_i: citrate hydro-lyase (cis-aconitate-forming) | H2O + cis-aconitate(3-) <-> citrate | intracellular | 4.2.1.3, 4.2.1.4 | AcnB [OSTLU_119573] | -
MNXR389_i: acetyl-CoA:oxaloacetate C-acetyltransferase [(pro-S)-carboxymethyl-forming, ADP-phosphorylating] | CoA + citrate + ATP <-> acetyl-CoA(4-) + oxaloacetate + ADP + phosphate | intracellular | 2.3.3.8, 4.1.3.6 | OSTLU_24535 or OSTLU_37633 | -
MNXR15075_i: acetyl-CoA:enzyme N6-(dihydrolipoyl)lysine S-acetyltransferase | dihydrolipoylprotein + acetyl-CoA(4-) <-> CoA + [Dihydrolipoyllysine-residue acetyltransferase] S-acetyldihydrolipoyllysine | intracellular | 2.3.1.12 | OSTLU_2905 or OSTLU_31760 or OSTLU_12625 or OSTLU_15203 or OSTLU_26614 or OSTLU_29179 | -
MNXR3464_i: (S)-malate:NAD+ oxidoreductase | H(+) + NADH(2-) + oxaloacetate <-> NAD(+) + (S)-malate | intracellular | 1.1.1.299, 1.1.1.37, 1.1.1.38 | OSTLU_12282 or OSTLU_24671 or OSTLU_32875 or OSTLU_87414 | -
MNXR2338_i: (S)-malate hydro-lyase (fumarate-forming) | H2O + fumarate(2-) <-> (S)-malate | intracellular | 4.2.1.2 | OSTLU_46735 or OSTLU_86934 | -
MNXR60456_i: enzyme N6-(dihydrolipoyl)lysine:NAD+ oxidoreductase | H(+) + NADH(2-) + Enzyme N6-(lipoyl)lysine <-> dihydrolipoylprotein + NAD(+) | intracellular | 1.8.1.4 | OSTLU_15203 or OSTLU_26614 or DlsT [OSTLU_119464] or OSTLU_49109 or OSTLU_12625 or OSTLU_2905 or OSTLU_29179 or OSTLU_31760 | -
MNXR15076_i: succinyl-CoA:enzyme N6-(dihydrolipoyl)lysine S-succinyltransferase | dihydrolipoylprotein + succinyl-CoA(5-) <-> CoA + [Dihydrolipoyllysine-residue succinyltransferase] S-succinyldihydrolipoyllysine | intracellular | 2.3.1.61 | DlsT [OSTLU_119464] or OSTLU_15203 or OSTLU_26614 or OSTLU_49109 | -
MNXR4112_i: Pyruvate:carbon-dioxide ligase (ADP-forming) | pyruvate + ATP + bicarbonate <-> H(+) + oxaloacetate + ADP + phosphate | intracellular | 6.4.1.1 | OSTLU_32964 | -
MNXR55831_i: GTP:oxaloacetate carboxy-lyase (adding GTP;phosphoenolpyruvate-forming) | H(+) + oxaloacetate + GTP <-> CO(2) + GDP(2-) + phosphoenolpyruvate | intracellular | 4.1.1.32 | OSTLU_51006 | -
MNXR57656_i: ITP:oxaloacetate carboxy-lyase (adding ITP; phosphoenolpyruvate-forming) | H(+) + CO(2) + phosphoenolpyruvate + IDP <-> ITP(3-) + oxaloacetate | intracellular | 4.1.1.32, 4.1.1.49 | OSTLU_51006 | -
MNXR59181_i: Succinate:CoA ligase (IDP-forming) | H(+) + phosphate + IDP + succinyl-CoA(5-) <-> CoA + succinate(2-) + ITP(3-) | intracellular | 6.2.1.4 | OSTLU_30915 or OSTLU_31367 | -
MNXR4958_i: Succinate:CoA ligase (ADP-forming) | ADP + phosphate + succinyl-CoA(5-) <-> CoA + succinate(2-) + ATP | intracellular | 6.2.1.4, 6.2.1.5 | OSTLU_30915 or OSTLU_31367 | -
MNXR55927_i: Succinate:CoA ligase (GDP-forming) | H(+) + CoA + succinate(2-) + GTP <-> GDP(2-) + phosphate + succinyl-CoA(5-) | intracellular | 6.2.1.4 | OSTLU_30915 or OSTLU_31367 | -
MNXR35686_i: Succinate:ubiquinone oxidoreductase | succinate(2-) + Ubiquinone <-> Ubiquinol + fumarate(2-) | intracellular | 1.3.5.1 | OSTLU_10487 or OSTLU_29304 or OSTLU_33089 or OSTLU_43363 | -
MNXR35657_i: Isocitrate:NADP+ oxidoreductase | H(+) + oxalatosuccinate(3-) + NADPH <-> NADP(+) + isocitrate(3-) | intracellular | 1.1.1.42 | OSTLU_47417 | -
MNXR30609_i: isocitrate hydro-lyase (cis-aconitate-forming) | H2O + cis-aconitate(3-) <-> isocitrate(3-) | intracellular | 4.2.1.3 | AcnB [OSTLU_119573] | -